EMBL GEMs Paenisporosarcina quisquiliarum SK 55: Central Metabolism
Organism: Paenisporosarcina quisquiliarum SK 55
3 reactions and 5 genes.
The model file names no subsystems; reactions are grouped by the subsystem or pathway that their identifiers have in BiGG, VMH, KEGG or MetaCyc, so a group may be only a fragment of its pathway.

reaction | equation | compartment | EC | gene rule | PMID
Isobutyryl-CoA mutase | Butanoyl-CoA <=> Isobutyryl-CoA | cytosol | 5.4.99.13 | - | -
Inositol 2-dehydrogenase | Myo-Inositol + NAD+ => H+ + NADH + 2-Inosose | cytosol | 1.1.1.18 | WP_090568719.1 | -
3-oxoacid CoA-transferase (Succinyl-CoA: acetoacetate) | Acetoacetate + Succinyl-CoA => Acetoacetyl-CoA + Succinate | cytosol | 2.8.3.5 | WP_090566311.1 or (WP_090564405.1 and WP_090564406.1) or (WP_090564406.1 and WP_090568863.1) | -